# A6IZ39
Organism: Rattus norvegicus (translated from human by orthology)
Evidence: text mining, prediction, high-throughput screens or automatic expansion of pathway diagrams; not curated as such by hand
Identifier: A6IZ39

Text-mined or predicted regulation:
1. Egr1 regulates transcription of A6IZ39 [PAZAR, DoRothEA confidence D; PMID 20690147]
2. Transcription factors without a cited paper, each regulates transcription of A6IZ39: A0A8I5ZMQ8, Gata3 [PAZAR, DoRothEA confidence D]; Foxa1, Hnf4a, Tfap2c [ARACNe-GTEx, PAZAR, DoRothEA confidence D]; Maff [ENCODE-proximal]